Pyridoxal 5'-phosphate salvage in Musa balbisiana

Class: Cofactor metabolism. Proteins placed by automatic annotation (unreviewed entries).

Sub-pathway: pyridoxal 5'-phosphate from pyridoxamine 5'-phosphate
Step 1 of 1: NAD(P)H-hydrate epimerase (EC 5.1.99.6). Genes: C4D60_Mb02t23000 (A0A4S8ICR9)
  (6R)-NADPHX = (6S)-NADPHX [RHEA:32227]
  (6R)-NADHX = (6S)-NADHX [RHEA:32215]

Not placed at a step:
Other members. Genes: C4D60_Mb04t32160 (A0A4S8KG64)
